MapMan bin: Amino acid metabolism > degradation > branched-chain amino acid > branched-chain aminotransferase (BCAT)
Species: Brachypodium distachyon
Database: MapMan bin assignment (PLAZA 5.0)
Identifier: 4.2.7.1
Parent bin: Amino acid metabolism > degradation > branched-chain amino acid

Genes assigned to this bin (4):
LOC100829265 LOC100837096 LOC100837615 LOC100839637
